A KEGG organism pathway
Organism: Variovorax boronicumulans (Prokaryotes > Bacteria > Betaproteobacteria > Variovorax)
Derived from the reference map by orthology, which does not show that the pathway is active here.

Reaction sequence 1
1) L-Glutamate => gamma-L-Glutamyl-L-cysteine. ATP + L-Glutamate + L-Cysteine <=> ADP + Orthophosphate + gamma-L-Glutamyl-L-cysteine (R00894, EC 6.3.2.2). Catalysed by glutamate---cysteine ligase: gshA (CKY39_02430), CKY39_23645; glutamate---cysteine ligase / carboxylate-amine ligase: CKY39_02855.
2) gamma-L-Glutamyl-L-cysteine => Glutathione. ATP + gamma-L-Glutamyl-L-cysteine + Glycine <=> ADP + Orthophosphate + Glutathione (R00497, EC 6.3.2.3). Catalysed by glutathione synthase: CKY39_02445.

Further reactions
5-Oxoproline => L-Glutamate. ATP + 5-Oxoproline + 2 H2O <=> ADP + Orthophosphate + L-Glutamate (R00251, EC 3.5.2.9). Catalysed by 5-oxoprolinase (ATP-hydrolysing) subunit A: CKY39_10315, CKY39_23800, CKY39_27465, CKY39_31715; 5-oxoprolinase (ATP-hydrolysing) subunit B: CKY39_10305, CKY39_27475; 5-oxoprolinase (ATP-hydrolysing) subunit C: CKY39_10310, CKY39_27470.
NADPH + Glutathione disulfide => NADP+ + Glutathione. 2 Glutathione + NADP+ <=> Glutathione disulfide + NADPH + H+ (R00115, EC 1.8.1.7). Catalysed by glutathione reductase (NADPH): CKY39_30575.
Glutathione => Glutathione disulfide. Hydrogen peroxide + 2 Glutathione <=> Glutathione disulfide + 2 H2O (R00274, EC 1.11.1.9). Catalysed by glutathione peroxidase: CKY39_01375, CKY39_32325.
Glutathione => Cys-Gly + L-Glutamate. Glutathione + H2O <=> Cys-Gly + L-Glutamate (R00494, EC 3.4.19.13). Catalysed by gamma-glutamyltranspeptidase / glutathione hydrolase: CKY39_06780, ggt (CKY39_11025), CKY39_12090, ggt (CKY39_21870).
Cys-Gly => Glycine + L-Cysteine. Cys-Gly + H2O <=> L-Cysteine + Glycine (R00899, EC 3.4.11.1, 3.4.11.2). Catalysed by leucyl aminopeptidase: CKY39_18175; aminopeptidase N: CKY39_14820, CKY39_24930.
Glutathione + L-Amino acid => (5-L-Glutamyl)-L-amino acid + Cys-Gly. Glutathione + L-Amino acid <=> Cys-Gly + (5-L-Glutamyl)-L-amino acid (R01262, EC 2.3.2.2). Catalysed by gamma-glutamyltranspeptidase / glutathione hydrolase: CKY39_06780, ggt, CKY39_12090.
RX + Glutathione => R-S-Glutathione. RX + Glutathione <=> Halide + R-S-Glutathione (R03522, EC 2.5.1.18). Catalysed by glutathione S-transferase: CKY39_03700, CKY39_05005, CKY39_11520, CKY39_11705, CKY39_11885, CKY39_14385, CKY39_21950, CKY39_23695, CKY39_24225, CKY39_28350, CKY39_29845, CKY39_30640.
R-S-Glutathione => R-S-Cysteinylglycine + L-Glutamate. R-S-Glutathione + H2O <=> R-S-Cysteinylglycine + L-Glutamate (R03916, EC 2.3.2.2). Catalysed by gamma-glutamyltranspeptidase / glutathione hydrolase: CKY39_06780, ggt, CKY39_12090.
R-S-Cysteinylglycine => S-Substituted L-cysteine + Glycine. R-S-Cysteinylglycine + H2O <=> S-Substituted L-cysteine + Glycine (R04951, EC 3.4.11.1, 3.4.11.2). Catalysed by leucyl aminopeptidase: CKY39_18175; aminopeptidase N: CKY39_14820, CKY39_24930.
Glutathione <=> Cys-Gly + 5-Oxoproline (R11861, EC 4.3.2.7). Catalysed by glutathione-specific gamma-glutamylcyclotransferase: CKY39_24260.
Glutathione => Glutathione disulfide. 2 Glutathione + ROOH <=> Glutathione disulfide + H2O + ROH (R12578, EC 1.11.1.27). Catalysed by glutaredoxin/glutathione-dependent peroxiredoxin: CKY39_30260.
NADP+ => NADPH. Isocitrate + NADP+ <=> 2-Oxoglutarate + CO2 + NADPH + H+ (R00267, EC 1.1.1.42). Catalysed by isocitrate dehydrogenase: CKY39_26145.
NADP+ => NADPH. 6-Phospho-D-gluconate + NADP+ <=> D-Ribulose 5-phosphate + CO2 + NADPH + H+ (R01528, EC 1.1.1.44). Catalysed by 6-phosphogluconate dehydrogenase: CKY39_11595.
NADP+ => NADPH. beta-D-Glucose 6-phosphate + NADP+ <=> D-Glucono-1,5-lactone 6-phosphate + NADPH + H+ (R02736, EC 1.1.1.363, 1.1.1.49). Catalysed by glucose-6-phosphate 1-dehydrogenase: zwf (CKY39_05515).
Putrescine => Spermidine. S-Adenosylmethioninamine + Putrescine <=> 5'-Methylthioadenosine + Spermidine (R01920, EC 2.5.1.16). Catalysed by spermidine synthase: CKY39_32855.
Cadaverine => Aminopropylcadaverine. S-Adenosylmethioninamine + Cadaverine <=> 5'-Methylthioadenosine + Aminopropylcadaverine (R08359, EC 2.5.1.16). Catalysed by spermidine synthase: CKY39_32855.

Compounds on the reference map, across all species
NADPH; NADP+; Acetyl-CoA; L-Glutamate; Glycine; Glutathione; Ascorbate; L-Ornithine; L-Cysteine; Glutathione disulfide; Putrescine; L-Amino acid; Spermidine; gamma-L-Glutamyl-L-cysteine; Spermine; RX; Cys-Gly; Cadaverine; 5-Oxoproline; Trypanothione; R-S-Glutathione; Trypanothione disulfide; Bis-gamma-glutamylcystine; (5-L-Glutamyl)-L-amino acid; Dehydroascorbate; S-Substituted L-cysteine; S-Substituted N-acetyl-L-cysteine; R-S-Cysteinylglycine; Glutathionylspermidine; Glutathionylspermine; Bis(glutathionyl)spermine; Bis(glutathionyl)spermine disulfide; Aminopropylcadaverine; Glutathionylaminopropylcadaverine; Homotrypanothione; Homotrypanothione disulfide; Tryparedoxin; Tryparedoxin disulfide

Name of this pathway: Glutathione metabolism - Variovorax boronicumulans
KEGG pathway vbo00480
Class: Metabolism > Metabolism of other amino acids

Modules complete in this genome
Glutathione biosynthesis, glutamate => glutathione (M00118)

Related pathways
Arginine biosynthesis; Alanine, aspartate and glutamate metabolism; Cysteine and methionine metabolism; Cyanoamino acid metabolism
